Organism: Magnolia biondii
Source: MapMan bin assignment (PLAZA 5.0)

Genes assigned to this bin (7):
MBI19_g25428_MAGBIO, MBI07_g46755_MAGBIO, MBI07_g23230_MAGBIO, MBI10_g26042_MAGBIO, MBI16_g10834_MAGBIO, MBI11_g07412_MAGBIO, MBI07_g27650_MAGBIO

MapMan bin: RNA processing > mRNA sequestration > mRNA endoribonuclease (G3BP)
Identifier: 16.8.1
Parent bin: RNA processing > mRNA sequestration
